Organism: Manihot esculenta
Source: MapMan bin assignment (MapMan store resource 540)

Genes assigned to this bin (2):
- LOC110600845 (protein TPLATE)
- LOC110604360 (protein TPLATE)

MapMan bin: Vesicle trafficking > multi-pathway trafficking regulation > clathrin coated vesicle (CCV) machinery > TPLATE cargo co-adaptor complex > component TPLATE
Identifier: 22.5.1.7.1
Parent bin: Vesicle trafficking > multi-pathway trafficking regulation > clathrin coated vesicle (CCV) machinery > TPLATE cargo co-adaptor complex
